Phenylalanine metabolism in Ethanoligenens harbinense YUAN 3
Subsystem of AGORA2 Ethanoligenens harbinense YUAN 3, a genome-scale metabolic model of Ethanoligenens harbinense YUAN 3, version 2.01. It holds 10 reactions and 12 genes.

- D-Erythrose 4-phosphate + Water + Phosphoenolpyruvate → 2-Dehydro-3-deoxy-D-arabino-heptonate 7-phosphate + hydrogenphosphate in the cytosol. 3-deoxy-D-arabino-heptulosonate 7-phosphate synthetase (EC 4.1.2.15), encoded by unknown genes and (ETHHA_RS13380 or ETHHA_RS03220).
- 2-Dehydro-3-deoxy-D-arabino-heptonate 7-phosphate → 3-Dehydroquinate + hydrogenphosphate in the cytosol. 3-dehydroquinate synthase (EC 4.2.3.4), encoded by ETHHA_RS13390.
- 3-Dehydroquinate → 3-Dehydroshikimate + Water in the cytosol. 3-dehydroquinate dehydratase, irreversible (EC 4.2.1.10), encoded by ETHHA_RS01125.
- 3-Dehydroshikimate + proton + Nicotinamide adenine dinucleotide phosphate - reduced ⇌ Nicotinamide adenine dinucleotide phosphate + Shikimate in the cytosol. shikimate dehydrogenase (EC 1.1.1.25), encoded by ETHHA_RS13370.
- ATP + Shikimate → ADP + proton + Shikimate 5-phosphate in the cytosol. shikimate kinase (EC 2.7.1.71), encoded by ETHHA_RS13375.
- Phosphoenolpyruvate + Shikimate 5-phosphate ⇌ 5-O-(1-Carboxyvinyl)-3-phosphoshikimate + hydrogenphosphate in the cytosol. 3-phosphoshikimate 1-carboxyvinyltransferase (EC 2.5.1.19), encoded by ETHHA_RS13395.
- 5-O-(1-Carboxyvinyl)-3-phosphoshikimate → chorismate + hydrogenphosphate in the cytosol. chorismate synthase (EC 4.2.3.5), encoded by ETHHA_RS13400.
- chorismate → Prephenate in the cytosol. chorismate mutase (EC 5.4.99.5), no gene assigned.
- proton + Prephenate → Carbon dioxide + Water + keto-phenylpyruvate in the cytosol. prephenate dehydratase (EC 4.2.1.51), encoded by ETHHA_RS13405.
- 2-Oxoglutarate + L-phenylalanine ⇌ L-glutamate + keto-phenylpyruvate in the cytosol. Phenylalanine Transaminase (EC 2.6.1.1, 2.6.1.42, 2.6.1.5, 2.6.1.57, 2.6.1.58, 2.6.1.9), encoded by unknown gene and (ETHHA_RS11330 or ETHHA_RS07260 or ETHHA_RS13565).